One subsystem of Minicystis-rosea (paromita98/RECONSTRUCTION-OF-GENOME-SCALE-METABOLIC-MODEL), a genome-scale metabolic model of Minicystis rosea: 19 reactions and 8 genes.

1. (S)-malate:NAD+ oxidoreductase, EC 1.1.1.37
   NAD + L-Malate <-> H+ + NADH + Oxaloacetate  (cytosol)
   Genes: NZ_CP016211_1_13139502_13138576

2. acetyl-CoA:oxaloacetate C-acetyltransferase (thioester-hydrolysing), EC 2.3.3.3, 2.3.3.16, 2.3.3.1, 4.1.3.7
   H2O + Acetyl-CoA + Oxaloacetate -> H+ + CoA + Citrate  (cytosol)

3. citrate hydroxymutase, EC 4.2.1.3, 4.2.1.4
   Citrate <-> Isocitrate  (cytosol)

4. Isocitrate:NAD+ oxidoreductase (decarboxylating), EC 1.1.1.87, 1.1.1.286
   NAD + Isocitrate -> CO2 + NADH + 2-Oxoglutarate  (cytosol)
   Genes: NZ_CP016211_1_10998266_10997265

5. isocitrate hydro-lyase (cis-aconitate-forming), EC 4.2.1.3, 4.2.1.4
   Isocitrate <-> H2O + cis-Aconitate  (cytosol)

6. citrate hydro-lyase (cis-aconitate-forming), EC 4.2.1.3, 4.2.1.4
   Citrate <-> H2O + cis-Aconitate  (cytosol)

7. isocitrate hydro-lyase (cis-aconitate-forming), EC 4.2.1.3, 4.2.1.4
   D-threo-Isocitric acid <-> H2O + cis-Aconitate  (cytosol)

8. isocitrate hydro-lyase (cis-aconitate-forming), EC 4.2.1.3, 4.2.1.4
   D-erythro-Isocitric acid <-> H2O + cis-Aconitate  (cytosol)

9. citrate hydroxymutase, EC 4.2.1.3, 4.2.1.4
   Citrate <-> D-threo-Isocitric acid  (cytosol)

10. citrate hydroxymutase, EC 4.2.1.3, 4.2.1.4
   Citrate <-> D-erythro-Isocitric acid  (cytosol)

11. (S)-malate hydro-lyase (fumarate-forming), EC 4.2.1.2
   L-Malate <-> H2O + Fumarate  (cytosol)
   Genes: NZ_CP016211_1_11113102_11111726 or NZ_CP016211_1_14365891_14364290 or NZ_CP016211_1_1559109_1557739

12. fumarate reductase, EC 1.3.5.1
   Fumarate + Menaquinol 8 -> Succinate + Menaquinone 8  (cytosol)
   Genes: NZ_CP016211_1_10595290_10594667 or NZ_CP016211_1_7375714_7374044

13. Succinate:CoA ligase (ADP-forming), EC 6.2.1.5
   ATP + CoA + Succinate <-> ADP + Phosphate + Succinyl-CoA  (cytosol)
   Genes: NZ_CP016211_1_10064268_10063198

14. fumarate reductase complex (i.e. FRD, involved in anaerobic respiration, repressed in aerobic respiration), EC 1.3.5.1
   Succinate + Ubiquinone-8 -> Fumarate + Ubiquinol-8  (cytosol)
   Genes: NZ_CP016211_1_10595290_10594667 or NZ_CP016211_1_7375714_7374044

15. fumarate reductase, EC 1.3.5.1
   Fumarate + 2-Demethylmenaquinol 8 -> Succinate + 2-Demethylmenaquinone 8  (cytosol)
   Genes: NZ_CP016211_1_10595290_10594667 or NZ_CP016211_1_7375714_7374044

16. Succinic dehydrogenase, EC 1.3.5.1
   Succinate + Ubiquinone-6 -> Fumarate + Ubiquinol-6  (cytosol)
   Genes: NZ_CP016211_1_10595290_10594667 or NZ_CP016211_1_7375714_7374044

17. succinate dehydrogenase (menaquinol 7:0 proton), EC 1.3.5.1
   Fumarate [cytosol] + mql7 [extracellular space] <-> Succinate [cytosol] + Menaquinone 7 [extracellular space]
   Genes: NZ_CP016211_1_10595290_10594667 or NZ_CP016211_1_7375714_7374044

18. succinate dehydrogenase (methylmenaquinol 7: 0proton), EC 1.3.5.1
   Fumarate [cytosol] + methymenaquinol 7 [extracellular space] -> Succinate [cytosol] + methylmenaquinone 7 [extracellular space]
   Genes: NZ_CP016211_1_10595290_10594667 or NZ_CP016211_1_7375714_7374044

19. Itaconate:CoA ligase (ADP-forming), EC 6.2.1.5
   H+ + ATP + CoA + Itaconate <-> ADP + Phosphate + Itaconyl-CoA  (cytosol)
   Genes: NZ_CP016211_1_10064268_10063198

Genes: NZ_CP016211_1_13139502_13138576, NZ_CP016211_1_10064268_10063198, NZ_CP016211_1_10998266_10997265, NZ_CP016211_1_11113102_11111726, NZ_CP016211_1_14365891_14364290, NZ_CP016211_1_1559109_1557739, NZ_CP016211_1_10595290_10594667, NZ_CP016211_1_7375714_7374044

Subsystem: TCA cycle II (plants and fungi)